A KEGG organism pathway
Organism: Paucimonas lemoignei (Prokaryotes > Bacteria > Betaproteobacteria > Paucimonas)
Genes are placed on KEGG's reference pathway by orthology. The organism may not use every step.

Interactions and regulation (reference wiring, genes placed by orthology):
yvqK activates Cob(II)alamin by binding.

Genes:
metH (NCTC10937_02520): B12-dependent methionine synthase [K00548; EC 2.1.1.13]
yvqK (NCTC10937_01105): ATP:cob(I)alamin adenosyltransferase [K00798; EC 2.5.1.17]

Name of this pathway: Cobalamin transport and metabolism - Paucimonas lemoignei
KEGG pathway plg04980
Class: Organismal Systems > Digestive system
